Organism: Thermus parvatiensis. Proteins placed by automatic annotation (unreviewed entries).

Sub-pathway: 2-hydroxy-3-oxobutyl phosphate from D-ribulose 5-phosphate
Step 1 of 1: 3,4-dihydroxy-2-butanone-4-phosphate synthase (EC 4.1.99.12); GTP cyclohydrolase II (EC 3.5.4.25). Genes: ribBA (RLTM_06381, H7GGF7), ribBA (AV541_05455, A0A0X8D763)
  D-ribulose 5-phosphate = (2S)-2-hydroxy-3-oxobutyl phosphate + formate + H(+) [RHEA:18457]
  GTP + 4 H2O = 2,5-diamino-6-hydroxy-4-(5-phosphoribosylamino)-pyrimidine + formate + 2 phosphate + 3 H(+) [RHEA:23704]

Sub-pathway: 5-amino-6-(D-ribitylamino)uracil from GTP
Step 2 of 4: diaminohydroxyphosphoribosylaminopyrimidine deaminase (EC 3.5.4.26); 5-amino-6-(5-phosphoribosylamino)uracil reductase (EC 1.1.1.193). Genes: AV541_05445 (A0A0X8D9B4)
  2,5-diamino-6-hydroxy-4-(5-phosphoribosylamino)-pyrimidine + H2O + H(+) = 5-amino-6-(5-phospho-D-ribosylamino)uracil + NH4(+) [RHEA:21868]
  5-amino-6-(5-phospho-D-ribitylamino)uracil + NADP(+) = 5-amino-6-(5-phospho-D-ribosylamino)uracil + NADPH + H(+) [RHEA:17845]

Sub-pathway: riboflavin from 2-hydroxy-3-oxobutyl phosphate and 5-amino-6-(D-ribitylamino)uracil
Step 1 of 2: 6,7-dimethyl-8-ribityllumazine synthase (EC 2.5.1.78). Genes: ribH (RLTM_11613, H7GIY9)
  (2S)-2-hydroxy-3-oxobutyl phosphate + 5-amino-6-(D-ribitylamino)uracil = 6,7-dimethyl-8-(1-D-ribityl)lumazine + phosphate + 2 H2O + H(+) [RHEA:26152]

Not placed at a step:
Other members. Genes: ribH (AV541_00665, A0A120HT00)

Pathway: riboflavin biosynthesis (cofactor biosynthesis) in Thermus parvatiensis.
